# Biotin metabolism - Escherichia marmotae
KEGG pathway ema00780
Organism: Escherichia marmotae (Prokaryotes > Bacteria > Enterobacteria > Escherichia)
Derived from the reference map by orthology, which does not show that the pathway is active here.
Class: Metabolism > Metabolism of cofactors and vitamins

[Pimeloyl-ACP biosynthesis, BioC-BioH pathway, malonyl-ACP => pimeloyl-ACP (module M00572, complete in this genome)]
1) Malonyl-[acyl-carrier protein] => Malonyl-[acp] methyl ester. S-Adenosyl-L-methionine + Malonyl-[acyl-carrier protein] <=> S-Adenosyl-L-homocysteine + Malonyl-[acp] methyl ester (R09543, EC 2.1.1.197). Catalysed by malonyl-CoA O-methyltransferase: C1192_08440.
2) Malonyl-[acp] methyl ester => 3-Ketoglutaryl-[acp] methyl ester. Malonyl-[acp] methyl ester + Malonyl-[acyl-carrier protein] <=> 3-Ketoglutaryl-[acp] methyl ester + CO2 + Acyl-carrier protein (R10115, EC 2.3.1.179, 2.3.1.41). Catalysed by 3-oxoacyl-[acyl-carrier-protein] synthase I: C1192_00125; 3-oxoacyl-[acyl-carrier-protein] synthase II: C1192_06790.
3) 3-Ketoglutaryl-[acp] methyl ester => 3-Hydroxyglutaryl-[acp] methyl ester. 3-Ketoglutaryl-[acp] methyl ester + NADPH + H+ <=> 3-Hydroxyglutaryl-[acp] methyl ester + NADP+ (R10116, EC 1.1.1.100). Catalysed by 3-oxoacyl-[acyl-carrier protein] reductase: C1192_06800.
4) 3-Hydroxyglutaryl-[acp] methyl ester => Enoylglutaryl-[acp] methyl ester. 3-Hydroxyglutaryl-[acp] methyl ester <=> Enoylglutaryl-[acp] methyl ester + H2O (R10117, EC 4.2.1.59). Catalysed by 3-hydroxyacyl-[acyl-carrier-protein] dehydratase: fabZ (C1192_12025).
5) Enoylglutaryl-[acp] methyl ester => Glutaryl-[acp] methyl ester. Enoylglutaryl-[acp] methyl ester + NADPH + H+ <=> Glutaryl-[acp] methyl ester + NADP+ (R10118, EC 1.3.1.10). Catalysed by enoyl-[acyl-carrier protein] reductase I: C1192_05605.
6) Glutaryl-[acp] methyl ester => 3-Ketopimeloyl-[acp] methyl ester. Glutaryl-[acp] methyl ester + Malonyl-[acyl-carrier protein] <=> 3-Ketopimeloyl-[acp] methyl ester + CO2 + Acyl-carrier protein (R10119, EC 2.3.1.179, 2.3.1.41). Catalysed by 3-oxoacyl-[acyl-carrier-protein] synthase I: C1192_00125; 3-oxoacyl-[acyl-carrier-protein] synthase II: C1192_06790.
7) 3-Ketopimeloyl-[acp] methyl ester => 3-Hydroxypimeloyl-[acp] methyl ester. 3-Ketopimeloyl-[acp] methyl ester + NADPH + H+ <=> 3-Hydroxypimeloyl-[acp] methyl ester + NADP+ (R10120, EC 1.1.1.100). Catalysed by 3-oxoacyl-[acyl-carrier protein] reductase: C1192_06800.
8) 3-Hydroxypimeloyl-[acp] methyl ester => Enoylpimeloyl-[acp] methyl ester. 3-Hydroxypimeloyl-[acp] methyl ester <=> Enoylpimeloyl-[acp] methyl ester + H2O (R10121, EC 4.2.1.59). Catalysed by 3-hydroxyacyl-[acyl-carrier-protein] dehydratase: fabZ.
9) Enoylpimeloyl-[acp] methyl ester => Pimeloyl-[acyl-carrier protein] methyl ester. Enoylpimeloyl-[acp] methyl ester + NADPH + H+ <=> Pimeloyl-[acyl-carrier protein] methyl ester + NADP+ (R10122, EC 1.3.1.10). Catalysed by enoyl-[acyl-carrier protein] reductase I: C1192_05605.
10) Pimeloyl-[acyl-carrier protein] methyl ester => Pimeloyl-[acyl-carrier protein]. Pimeloyl-[acyl-carrier protein] methyl ester + H2O <=> Pimeloyl-[acyl-carrier protein] + Methanol (R09725, EC 3.1.1.85). Catalysed by pimeloyl-[acyl-carrier protein] methyl ester esterase: C1192_14930.

[Biotin biosynthesis, pimeloyl-ACP/CoA => biotin (module M00123, complete in this genome)]
1) Pimeloyl-[acyl-carrier protein] => 8-Amino-7-oxononanoate. Pimeloyl-[acyl-carrier protein] + L-Alanine <=> 8-Amino-7-oxononanoate + Acyl-carrier protein + CO2 (R10124, EC 2.3.1.47). Catalysed by 8-amino-7-oxononanoate synthase: bioF (C1192_08445), C1192_20625.
2) New starting compound: Pimeloyl-CoA => 8-Amino-7-oxononanoate. Pimeloyl-CoA + L-Alanine <=> 8-Amino-7-oxononanoate + CoA + CO2 (R03210, EC 2.3.1.47). Catalysed by 8-amino-7-oxononanoate synthase: bioF, C1192_20625.
3) 8-Amino-7-oxononanoate => 7,8-Diaminononanoate. S-Adenosyl-L-methionine + 8-Amino-7-oxononanoate <=> S-Adenosyl-4-methylthio-2-oxobutanoate + 7,8-Diaminononanoate (R03231, EC 2.6.1.62). Catalysed by adenosylmethionine---8-amino-7-oxononanoate aminotransferase: C1192_08455.
4) 7,8-Diaminononanoate => Dethiobiotin. ATP + 7,8-Diaminononanoate + CO2 <=> ADP + Orthophosphate + Dethiobiotin (R03182, EC 6.3.3.3). Catalysed by dethiobiotin synthetase: bioD (C1192_08435), C1192_04305.
5) Dethiobiotin => Biotin. Dethiobiotin + Sulfur donor + 2 S-Adenosyl-L-methionine + 2 e- + 2 H+ <=> Biotin + 2 L-Methionine + 2 5'-Deoxyadenosine (R01078, EC 2.8.1.6). Catalysed by biotin synthase: C1192_08450.

[Further reactions]
  8-Amino-7-(carboxyamino)nonanoate => Dethiobiotin. 8-Amino-7-(carboxyamino)nonanoate + ATP <=> Dethiobiotin + ADP + Orthophosphate (R12934, EC 6.3.3.3). Catalysed by dethiobiotin synthetase: bioD, C1192_04305.
  Biotin => Biotinyl-5'-AMP. ATP + Biotin <=> Diphosphate + Biotinyl-5'-AMP (R01074, EC 6.3.4.15). Catalysed by BirA family transcriptional regulator, biotin operon repressor / biotin---[acetyl-CoA-carboxylase] ligase: C1192_18125.
  Biotinyl-5'-AMP => Holo-[carboxylase]. Biotinyl-5'-AMP + Apo-[carboxylase] <=> AMP + Holo-[carboxylase] (R05145, EC 6.3.4.15). Catalysed by BirA family transcriptional regulator, biotin operon repressor / biotin---[acetyl-CoA-carboxylase] ligase: C1192_18125.
  Biotin sulfoxide => Biotin. Biotin sulfoxide + NADPH + H+ <=> Biotin + NADP+ + H2O (R10127, EC 1.-.-.-). Catalysed by biotin/methionine sulfoxide reductase: C1192_15785.

[Modules complete in this genome]
  Biotin biosynthesis, pimeloyl-ACP/CoA => biotin (M00123)
  Pimeloyl-ACP biosynthesis, BioC-BioH pathway, malonyl-ACP => pimeloyl-ACP (M00572)
